One subsystem of AGORA2 Fusobacterium nucleatum subsp animalis ATCC 51191, a genome-scale metabolic model of Fusobacterium nucleatum subsp animalis ATCC 51191, version 2.01: 4 reactions and 3 genes.

reaction | equation | compartment | EC | gene rule | PMID
Dimethylallyltranstransferase | Dimethylallyl diphosphate + Isopentenyl diphosphate -> Geranyl diphosphate + Diphosphate | cytosol | 2.5.1.1 | unknown gene and Fusobacterium_nucleatum_subsp_animalis_ATCC_51191.fna.RAST.CDS.2562 and unknown genes | -
Geranyltranstransferase | Geranyl diphosphate + Isopentenyl diphosphate -> Farnesyl diphosphate + Diphosphate | cytosol | 2.5.1.10 | unknown genes and Fusobacterium_nucleatum_subsp_animalis_ATCC_51191.fna.RAST.CDS.2562 | -
Farnesyltranstransferase | Farnesyl diphosphate + Isopentenyl diphosphate -> 2-trans,6-trans,10-trans-geranylgeranyl diphosphate(3-) + Diphosphate | cytosol | 2.5.1.29 | Fusobacterium_nucleatum_subsp_animalis_ATCC_51191.fna.RAST.CDS.486 | -
Farnesyltranstransferase (Trans, Trans, Cis-Geranylgeranyl Diphosphate-Generating) | Farnesyl diphosphate + Isopentenyl diphosphate -> Diphosphate + trans,trans,cis-Geranylgeranyl diphosphate | cytosol | 2.5.1.- | Fusobacterium_nucleatum_subsp_animalis_ATCC_51191.fna.RAST.CDS.514 | -

Subsystem: Cholesterol metabolism